L-lysine biosynthesis via DAP pathway in Povalibacter uvarum

Class: Amino-acid biosynthesis. Proteins placed by automatic annotation (unreviewed entries).

Sub-pathway: (S)-tetrahydrodipicolinate from L-aspartate
Step 1 of 4: aspartate kinase (EC 2.7.2.4); homoserine dehydrogenase (EC 1.1.1.3). Genes: HNQ60_001059 (A0A841HHQ3)
  L-aspartate + ATP = 4-phospho-L-aspartate + ADP [RHEA:23776]
  L-homoserine + NADP(+) = L-aspartate 4-semialdehyde + NADPH + H(+) [RHEA:15761]
  L-homoserine + NAD(+) = L-aspartate 4-semialdehyde + NADH + H(+) [RHEA:15757]
Step 2 of 4: aspartate-semialdehyde dehydrogenase (EC 1.2.1.11). Genes: asd (HNQ60_000411, A0A841HHL0), asd (HNQ60_005006, A0A841HWF1)
  L-aspartate 4-semialdehyde + phosphate + NADP(+) = 4-phospho-L-aspartate + NADPH + H(+) [RHEA:24284]
Step 3 of 4: 4-hydroxy-tetrahydrodipicolinate synthase (EC 4.3.3.7). Genes: dapA (HNQ60_001193, A0A841HHC0)
  L-aspartate 4-semialdehyde + pyruvate = (2S,4S)-4-hydroxy-2,3,4,5-tetrahydrodipicolinate + H2O + H(+) [RHEA:34171]
Step 4 of 4: 4-hydroxy-tetrahydrodipicolinate reductase (EC 1.17.1.8). Genes: dapB (HNQ60_000718, A0A841HI58)
  (S)-2,3,4,5-tetrahydrodipicolinate + NAD(+) + H2O = (2S,4S)-4-hydroxy-2,3,4,5-tetrahydrodipicolinate + NADH + H(+) [RHEA:35323]
  (S)-2,3,4,5-tetrahydrodipicolinate + NADP(+) + H2O = (2S,4S)-4-hydroxy-2,3,4,5-tetrahydrodipicolinate + NADPH + H(+) [RHEA:35331]

Sub-pathway: LL-2,6-diaminopimelate from (S)-tetrahydrodipicolinate (succinylase route)
Step 1 of 3: 2,3,4,5-tetrahydropyridine-2,6-dicarboxylate N-succinyltransferase (EC 2.3.1.117). Genes: dapD (HNQ60_000575, A0A841HH24)
  (S)-2,3,4,5-tetrahydrodipicolinate + succinyl-CoA + H2O = (S)-2-succinylamino-6-oxoheptanedioate + CoA [RHEA:17325]
Step 3 of 3: succinyl-diaminopimelate desuccinylase (EC 3.5.1.18). Genes: dapE (HNQ60_000569, A0A841HGB4)
  N-succinyl-(2S,6S)-2,6-diaminopimelate + H2O = (2S,6S)-2,6-diaminopimelate + succinate [RHEA:22608]

Sub-pathway: DL-2,6-diaminopimelate from LL-2,6-diaminopimelate
Step 1 of 1: diaminopimelate epimerase (EC 5.1.1.7). Genes: dapF (HNQ60_001666, A0A841HKN9)
  (2S,6S)-2,6-diaminopimelate = meso-2,6-diaminopimelate [RHEA:15393]

Not placed at a step:
Other members. Genes: HNQ60_000892 (A0A841HH00)
